A KEGG organism pathway
Organism: Weeksella virosa (Prokaryotes > Bacteria > Bacteroidota > Weeksella)
Projected from a reference pathway through KEGG orthologs, so not all of it need apply to this organism.

Reaction sequence 1
1. Chorismate => Anthranilate. Chorismate + Ammonia <=> Anthranilate + Pyruvate + H2O (R00985, EC 4.1.3.27). Catalysed by anthranilate synthase component I: Weevi_0928; anthranilate synthase component II: Weevi_0929. Alternatively: Chorismate + L-Glutamine <=> Anthranilate + Pyruvate + L-Glutamate (R00986, EC 4.1.3.27). Catalysed by anthranilate synthase component I: Weevi_0928; anthranilate synthase component II: Weevi_0929.
2. Anthranilate <=> N-(5-Phospho-D-ribosyl)anthranilate. N-(5-Phospho-D-ribosyl)anthranilate + Diphosphate <=> Anthranilate + 5-Phospho-alpha-D-ribose 1-diphosphate (R01073, EC 2.4.2.18). Catalysed by anthranilate phosphoribosyltransferase: Weevi_0930.
3. N-(5-Phospho-D-ribosyl)anthranilate <=> 1-(2-Carboxyphenylamino)-1-deoxy-D-ribulose 5-phosphate (R03509, EC 5.3.1.24). Catalysed by phosphoribosylanthranilate isomerase: Weevi_0932.
4. 1-(2-Carboxyphenylamino)-1-deoxy-D-ribulose 5-phosphate <=> Indoleglycerol phosphate. 1-(2-Carboxyphenylamino)-1-deoxy-D-ribulose 5-phosphate <=> Indoleglycerol phosphate + CO2 + H2O (R03508, EC 4.1.1.48). Catalysed by indole-3-glycerol phosphate synthase: Weevi_0931.
5. Indoleglycerol phosphate <=> L-Tryptophan. L-Serine + Indoleglycerol phosphate <=> L-Tryptophan + D-Glyceraldehyde 3-phosphate + H2O (R02722, EC 4.2.1.20). Catalysed by tryptophan synthase alpha chain: Weevi_1093; tryptophan synthase beta chain: Weevi_0933.

Reaction sequence 2 (genes listed for only part of it)
1. Phosphoenolpyruvate + D-Erythrose 4-phosphate => 2-Dehydro-3-deoxy-D-arabino-heptonate 7-phosphate. Reaction R01826. No gene is listed for this step.
2. 2-Dehydro-3-deoxy-D-arabino-heptonate 7-phosphate => 3-Dehydroquinate. 2-Dehydro-3-deoxy-D-arabino-heptonate 7-phosphate <=> 3-Dehydroquinate + Orthophosphate (R03083, EC 4.2.3.4). Catalysed by 3-dehydroquinate synthase: Weevi_0421.
3. 3-Dehydroquinate <=> 3-Dehydroshikimate. 3-Dehydroquinate <=> 3-Dehydroshikimate + H2O (R03084, EC 4.2.1.10). Catalysed by 3-dehydroquinate dehydratase II: Weevi_0695.
4. 3-Dehydroshikimate <=> Shikimate. Reaction R02413. No gene is listed for this step.
5. Shikimate => Shikimate 3-phosphate. ATP + Shikimate <=> ADP + Shikimate 3-phosphate (R02412, EC 2.7.1.71). Catalysed by shikimate kinase: Weevi_1715.
6. Shikimate 3-phosphate <=> 5-O-(1-Carboxyvinyl)-3-phosphoshikimate. Phosphoenolpyruvate + Shikimate 3-phosphate <=> Orthophosphate + 5-O-(1-Carboxyvinyl)-3-phosphoshikimate (R03460, EC 2.5.1.19). Catalysed by 3-phosphoshikimate 1-carboxyvinyltransferase: Weevi_1312.
7. 5-O-(1-Carboxyvinyl)-3-phosphoshikimate => Chorismate. 5-O-(1-Carboxyvinyl)-3-phosphoshikimate <=> Chorismate + Orthophosphate (R01714, EC 4.2.3.5). Catalysed by chorismate synthase: Weevi_1791.

Further reactions
* Chorismate <=> Prephenate (R01715, EC 5.4.99.5). Catalysed by chorismate mutase: Weevi_1317.
* Phenylpyruvate <=> L-Phenylalanine. L-Phenylalanine + 2-Oxoglutarate <=> Phenylpyruvate + L-Glutamate (R00694, EC 2.6.1.1). Catalysed by aspartate aminotransferase: Weevi_1216, Weevi_1692.
* 3-(4-Hydroxyphenyl)pyruvate <=> L-Tyrosine. L-Tyrosine + 2-Oxoglutarate <=> 3-(4-Hydroxyphenyl)pyruvate + L-Glutamate (R00734, EC 2.6.1.1). Catalysed by aspartate aminotransferase: Weevi_1216, Weevi_1692.
* Indoleglycerol phosphate <=> Indole. Indoleglycerol phosphate <=> Indole + D-Glyceraldehyde 3-phosphate (R02340, EC 4.2.1.20). Catalysed by tryptophan synthase alpha chain: Weevi_1093; tryptophan synthase beta chain: Weevi_0933.
* Indole => L-Tryptophan. L-Serine + Indole <=> L-Tryptophan + H2O (R00674, EC 4.2.1.20). Catalysed by tryptophan synthase alpha chain: Weevi_1093; tryptophan synthase beta chain: Weevi_0933.
* L-Phenylalanine => L-Tyrosine. Tetrahydrobiopterin + L-Phenylalanine + Oxygen <=> Dihydrobiopterin + L-Tyrosine + H2O (R01795, EC 1.14.16.1). Catalysed by phenylalanine-4-hydroxylase: Weevi_1706.

This pathway is Phenylalanine, tyrosine and tryptophan biosynthesis - Weeksella virosa.
KEGG pathway wvi00400
Class: Metabolism > Amino acid metabolism

Modules complete in this genome
* Tryptophan biosynthesis, chorismate => tryptophan (M00023)
